Pathway: Acarbose and validamycin biosynthesis - Eubacterium limosum
KEGG pathway elim00525
Organism: Eubacterium limosum (Prokaryotes > Bacteria > Clostridia > Eubacterium)
Genes are placed on KEGG's reference pathway by orthology. The organism may not use every step.
Class: Metabolism > Biosynthesis of other secondary metabolites

Reactions:
D-Glucose 1-phosphate => dTDP-glucose. dTTP + D-Glucose 1-phosphate <=> Diphosphate + dTDP-glucose (R02328, EC 2.7.7.24). Catalysed by glucose-1-phosphate thymidylyltransferase: B2M23_07220.
dTDP-glucose => dTDP-4-oxo-6-deoxy-D-glucose. dTDP-glucose <=> dTDP-4-oxo-6-deoxy-D-glucose + H2O (R06513, EC 4.2.1.46). Catalysed by dTDP-glucose 4,6-dehydratase: B2M23_07230.

Compounds on the reference map, across all species:
D-Glucose 1-phosphate; dTDP-glucose; dTDP-4-amino-4,6-dideoxy-D-glucose; Acarbose; dTDP-4-oxo-6-deoxy-D-glucose; Validamycin A; 2-epi-5-epi-Valiolone; 2-epi-5-epi-Valiolone 7-phosphate; 5-epi-Valiolone 7-phosphate; 5-epi-Valiolone; 2-Keto-5-epi-valiolone; Valienone; Valienone 7-phosphate; Salbostatin; Cetoniacytone A; Validoxylamine A; alpha-D-Sedoheptulopyranose 7-phosphate; Acarbose 7IV-phosphate; 5-epi-Valiolol 7-phosphate; 1-epi-Valienol 7-phosphate; 1,7-Diphospho-1-epi-valienol; NDP-1-epi-valienol 7-phosphate; dTDP-acarviose-7-phosphate; 1-epi-Valienol 1-phosphate; NDP-1-epi-valienol; Salbostatin 6'-phosphate; Validamine 7-phosphate; Validone 7-phosphate; Validoxylamine A 7'-phosphate; 2-Amino-5-epi-valiolone; 2-Aminovalienone; Cetoniacytone B; Validamycin B; Valienol 1-phosphate; GDP-valienol; Valienol 7-phosphate

Related pathways:
Pentose phosphate pathway; Amino sugar and nucleotide sugar metabolism
